Fatty acid degradation - Xanthomonas vasicola pv. vasculorum
KEGG pathway xva00071
Organism: Xanthomonas vasicola pv. vasculorum (Prokaryotes > Bacteria > other Gammaproteobacteria > Xanthomonas)
Projected from a reference pathway through KEGG orthologs, so not all of it need apply to this organism.
Class: Metabolism > Lipid metabolism

[beta-Oxidation (module M00087, complete in this genome)]
1) Palmitoyl-CoA => trans-Hexadec-2-enoyl-CoA. Palmitoyl-CoA + FAD <=> trans-Hexadec-2-enoyl-CoA + FADH2 (R01279, EC 1.3.99.-). Catalysed by acyl-CoA dehydrogenase: fadE (C7V42_15565).
2) trans-Hexadec-2-enoyl-CoA <=> (S)-3-Hydroxyhexadecanoyl-CoA. (S)-3-Hydroxyhexadecanoyl-CoA <=> trans-Hexadec-2-enoyl-CoA + H2O (R04738, EC 4.2.1.17). Catalysed by 3-hydroxyacyl-CoA dehydrogenase / enoyl-CoA hydratase / 3-hydroxybutyryl-CoA epimerase: C7V42_07140.
3) (S)-3-Hydroxyhexadecanoyl-CoA <=> 3-Oxopalmitoyl-CoA. (S)-3-Hydroxyhexadecanoyl-CoA + NAD+ <=> 3-Oxopalmitoyl-CoA + NADH + H+ (R04737, EC 1.1.1.35). Catalysed by 3-hydroxyacyl-CoA dehydrogenase / enoyl-CoA hydratase / 3-hydroxybutyryl-CoA epimerase: C7V42_07140; 3-hydroxyacyl-CoA dehydrogenase: C7V42_11875.
4) 3-Oxopalmitoyl-CoA <=> Tetradecanoyl-CoA + Acetyl-CoA. Tetradecanoyl-CoA + Acetyl-CoA <=> CoA + 3-Oxopalmitoyl-CoA (R03991, EC 2.3.1.16). Catalysed by acetyl-CoA acyltransferase: C7V42_11880.
5) Tetradecanoyl-CoA => trans-Tetradec-2-enoyl-CoA. Tetradecanoyl-CoA + FAD <=> trans-Tetradec-2-enoyl-CoA + FADH2 (R03990, EC 1.3.99.-). Catalysed by acyl-CoA dehydrogenase: fadE.
6) trans-Tetradec-2-enoyl-CoA <=> (S)-3-Hydroxytetradecanoyl-CoA. (S)-3-Hydroxytetradecanoyl-CoA <=> trans-Tetradec-2-enoyl-CoA + H2O (R04740, EC 4.2.1.17). Catalysed by 3-hydroxyacyl-CoA dehydrogenase / enoyl-CoA hydratase / 3-hydroxybutyryl-CoA epimerase: C7V42_07140.
7) (S)-3-Hydroxytetradecanoyl-CoA <=> 3-Oxotetradecanoyl-CoA. (S)-3-Hydroxytetradecanoyl-CoA + NAD+ <=> 3-Oxotetradecanoyl-CoA + NADH (R04739, EC 1.1.1.35). Catalysed by 3-hydroxyacyl-CoA dehydrogenase / enoyl-CoA hydratase / 3-hydroxybutyryl-CoA epimerase: C7V42_07140; 3-hydroxyacyl-CoA dehydrogenase: C7V42_11875.
8) 3-Oxotetradecanoyl-CoA <=> Lauroyl-CoA + Acetyl-CoA. Lauroyl-CoA + Acetyl-CoA <=> CoA + 3-Oxotetradecanoyl-CoA (R03858, EC 2.3.1.16). Catalysed by acetyl-CoA acyltransferase: C7V42_11880.
9) Lauroyl-CoA => 2-trans-Dodecenoyl-CoA. Lauroyl-CoA + FAD <=> 2-trans-Dodecenoyl-CoA + FADH2 (R03857, EC 1.3.99.-). Catalysed by acyl-CoA dehydrogenase: fadE.
10) 2-trans-Dodecenoyl-CoA <=> (S)-3-Hydroxydodecanoyl-CoA. (S)-3-Hydroxydodecanoyl-CoA <=> 2-trans-Dodecenoyl-CoA + H2O (R04170, EC 4.2.1.17). Catalysed by 3-hydroxyacyl-CoA dehydrogenase / enoyl-CoA hydratase / 3-hydroxybutyryl-CoA epimerase: C7V42_07140.
11) (S)-3-Hydroxydodecanoyl-CoA <=> 3-Oxododecanoyl-CoA. (S)-3-Hydroxydodecanoyl-CoA + NAD+ <=> 3-Oxododecanoyl-CoA + NADH + H+ (R04741, EC 1.1.1.35). Catalysed by 3-hydroxyacyl-CoA dehydrogenase / enoyl-CoA hydratase / 3-hydroxybutyryl-CoA epimerase: C7V42_07140; 3-hydroxyacyl-CoA dehydrogenase: C7V42_11875.
12) 3-Oxododecanoyl-CoA <=> Decanoyl-CoA + Acetyl-CoA. Decanoyl-CoA + Acetyl-CoA <=> CoA + 3-Oxododecanoyl-CoA (R04742, EC 2.3.1.16). Catalysed by acetyl-CoA acyltransferase: C7V42_11880.
13) Decanoyl-CoA => trans-Dec-2-enoyl-CoA. Decanoyl-CoA + FAD <=> trans-Dec-2-enoyl-CoA + FADH2 (R04754, EC 1.3.99.-). Catalysed by acyl-CoA dehydrogenase: fadE.
14) trans-Dec-2-enoyl-CoA <=> (S)-Hydroxydecanoyl-CoA. (S)-Hydroxydecanoyl-CoA <=> trans-Dec-2-enoyl-CoA + H2O (R04744, EC 4.2.1.17). Catalysed by 3-hydroxyacyl-CoA dehydrogenase / enoyl-CoA hydratase / 3-hydroxybutyryl-CoA epimerase: C7V42_07140.
15) (S)-Hydroxydecanoyl-CoA <=> 3-Oxodecanoyl-CoA. (S)-Hydroxydecanoyl-CoA + NAD+ <=> 3-Oxodecanoyl-CoA + NADH + H+ (R04743, EC 1.1.1.35). Catalysed by 3-hydroxyacyl-CoA dehydrogenase: C7V42_11875.
16) 3-Oxodecanoyl-CoA <=> Octanoyl-CoA + Acetyl-CoA. Octanoyl-CoA + Acetyl-CoA <=> CoA + 3-Oxodecanoyl-CoA (R03778, EC 2.3.1.16). Catalysed by acetyl-CoA acyltransferase: C7V42_11880.
17) Octanoyl-CoA => trans-Oct-2-enoyl-CoA. Octanoyl-CoA + FAD <=> trans-Oct-2-enoyl-CoA + FADH2 (R03777, EC 1.3.99.-). Catalysed by acyl-CoA dehydrogenase: fadE.
18) trans-Oct-2-enoyl-CoA <=> (S)-3-Hydroxyoctanoyl-CoA. (S)-3-Hydroxyoctanoyl-CoA <=> trans-Oct-2-enoyl-CoA + H2O (R04746, EC 4.2.1.17). Catalysed by 3-hydroxyacyl-CoA dehydrogenase / enoyl-CoA hydratase / 3-hydroxybutyryl-CoA epimerase: C7V42_07140.
19) (S)-3-Hydroxyoctanoyl-CoA <=> 3-Oxooctanoyl-CoA. (S)-3-Hydroxyoctanoyl-CoA + NAD+ <=> 3-Oxooctanoyl-CoA + NADH + H+ (R04745, EC 1.1.1.35). Catalysed by 3-hydroxyacyl-CoA dehydrogenase / enoyl-CoA hydratase / 3-hydroxybutyryl-CoA epimerase: C7V42_07140; 3-hydroxyacyl-CoA dehydrogenase: C7V42_11875.
20) 3-Oxooctanoyl-CoA <=> Hexanoyl-CoA + Acetyl-CoA. Hexanoyl-CoA + Acetyl-CoA <=> CoA + 3-Oxooctanoyl-CoA (R04747, EC 2.3.1.16). Catalysed by acetyl-CoA acyltransferase: C7V42_11880.
21) Hexanoyl-CoA => trans-Hex-2-enoyl-CoA. Hexanoyl-CoA + FAD <=> trans-Hex-2-enoyl-CoA + FADH2 (R04751, EC 1.3.99.-). Catalysed by acyl-CoA dehydrogenase: fadE.
22) trans-Hex-2-enoyl-CoA <=> (S)-Hydroxyhexanoyl-CoA. (S)-Hydroxyhexanoyl-CoA <=> trans-Hex-2-enoyl-CoA + H2O (R04749, EC 4.2.1.17). Catalysed by 3-hydroxyacyl-CoA dehydrogenase / enoyl-CoA hydratase / 3-hydroxybutyryl-CoA epimerase: C7V42_07140.
23) (S)-Hydroxyhexanoyl-CoA <=> 3-Oxohexanoyl-CoA. (S)-Hydroxyhexanoyl-CoA + NAD+ <=> 3-Oxohexanoyl-CoA + NADH + H+ (R04748, EC 1.1.1.35). Catalysed by 3-hydroxyacyl-CoA dehydrogenase / enoyl-CoA hydratase / 3-hydroxybutyryl-CoA epimerase: C7V42_07140; 3-hydroxyacyl-CoA dehydrogenase: C7V42_11875.
24) 3-Oxohexanoyl-CoA <=> Butanoyl-CoA + Acetyl-CoA. Acetyl-CoA + Butanoyl-CoA <=> CoA + 3-Oxohexanoyl-CoA (R01177, EC 2.3.1.16, 2.3.1.9). Catalysed by acetyl-CoA C-acetyltransferase: C7V42_00885, C7V42_07305; acetyl-CoA acyltransferase: C7V42_11880.
25) Butanoyl-CoA => Crotonoyl-CoA. Butanoyl-CoA + FAD <=> FADH2 + Crotonoyl-CoA (R01175, EC 1.3.99.-). Catalysed by acyl-CoA dehydrogenase: fadE.
26) Crotonoyl-CoA <=> (S)-3-Hydroxybutanoyl-CoA. (S)-3-Hydroxybutanoyl-CoA <=> Crotonoyl-CoA + H2O (R03026, EC 4.2.1.17). Catalysed by 3-hydroxyacyl-CoA dehydrogenase / enoyl-CoA hydratase / 3-hydroxybutyryl-CoA epimerase: C7V42_07140.
27) (S)-3-Hydroxybutanoyl-CoA <=> Acetoacetyl-CoA. (S)-3-Hydroxybutanoyl-CoA + NAD+ <=> Acetoacetyl-CoA + NADH + H+ (R01975, EC 1.1.1.35). Catalysed by 3-hydroxyacyl-CoA dehydrogenase / enoyl-CoA hydratase / 3-hydroxybutyryl-CoA epimerase: C7V42_07140; 3-hydroxyacyl-CoA dehydrogenase: C7V42_11875.
28) Acetoacetyl-CoA <=> Acetyl-CoA. 2 Acetyl-CoA <=> CoA + Acetoacetyl-CoA (R00238, EC 2.3.1.16, 2.3.1.9). Catalysed by acetyl-CoA C-acetyltransferase: C7V42_00885, C7V42_07305; acetyl-CoA acyltransferase: C7V42_11880.

[Further reactions]
Hexadecanoic acid <=> Palmitoyl-CoA. ATP + Hexadecanoic acid + CoA <=> AMP + Palmitoyl-CoA + Diphosphate (R01280, EC 6.2.1.3). Catalysed by long-chain-fatty-acid---CoA ligase: C7V42_12570.
(S)-3-Hydroxybutanoyl-CoA <=> (R)-3-Hydroxybutanoyl-CoA (R03276, EC 5.1.2.3). Catalysed by 3-hydroxyacyl-CoA dehydrogenase / enoyl-CoA hydratase / 3-hydroxybutyryl-CoA epimerase: C7V42_07140.
Glutaryl-CoA => Crotonoyl-CoA. Glutaryl-CoA + FAD <=> FADH2 + Crotonoyl-CoA + CO2 (R02487, EC 1.3.8.6). Catalysed by glutaryl-CoA dehydrogenase: C7V42_08035.
Primary alcohol <=> Aldehyde. Primary alcohol + NAD+ <=> Aldehyde + NADH + H+ (R00623, EC 1.1.1.1). Catalysed by S-(hydroxymethyl)glutathione dehydrogenase / alcohol dehydrogenase: C7V42_18180; alcohol dehydrogenase, propanol-preferring: C7V42_14455.

[Modules complete in this genome]
beta-Oxidation, acyl-CoA synthesis (M00086)
beta-Oxidation (M00087)
